Organism: Daucus carota
Source: MapMan bin assignment (PLAZA 5.0)

Genes assigned to this bin (26):
DCAR_002147, DCAR_002494, DCAR_003445, DCAR_005288, DCAR_006477, DCAR_007644, DCAR_009289, DCAR_010799, DCAR_010874, DCAR_011157, DCAR_012824, DCAR_015264, DCAR_016319, DCAR_017724, DCAR_017975, DCAR_018848, DCAR_019145, DCAR_019345, DCAR_020067, DCAR_020068, DCAR_020759, DCAR_023899, DCAR_025537, DCAR_025748, DCAR_028264,
DCAR_031571

MapMan bin: RNA biosynthesis > transcriptional regulation > AP2/ERF  transcription factor superfamily > transcription factor (AP2)
Identifier: 15.5.7.3
Parent bin: RNA biosynthesis > transcriptional regulation > AP2/ERF  transcription factor superfamily
